beta-Alanine metabolism in unclassified Muribaculaceae (metagenomic species pangenome msp_0880)
Subsystem of Gut microbiome atlas model msp_0880, a genome-scale metabolic model of unclassified Muribaculaceae (metagenomic species pangenome msp_0880). It holds 3 reactions.
The model file names no subsystems; reactions are grouped by the subsystem or pathway that their identifiers have in BiGG, VMH, KEGG or MetaCyc, so a group may be only a fragment of its pathway.

reaction | equation | compartment | EC | gene rule | PMID
L-Aspartate 1-carboxy-lyase | L-Aspartate + H+ => CO2 + beta-Alanine | cytosol | 4.1.1.11, 4.1.1.15 | - | -
(R)-Pantoate:beta-alanine ligase (AMP-forming) | ATP + beta-Alanine + Pantoate => PPi + AMP + PAN | cytosol | 6.3.2.1 | - | -
Propanoyl-CoA:(acceptor) 2,3-oxidoreductase | Acrylyl-CoA + FADH2 => FAD + Propionyl-CoA | cytosol | 1.3.99.3 | - | -